Protein biosynthesis > ribosome biogenesis > rRNA biosynthesis > post-transcriptional rRNA modification > pseudouridylation
Daucus carota, MapMan bin assignment (PLAZA 5.0)

Identifier: 17.1.1.2.2
Parent bin: Protein biosynthesis > ribosome biogenesis > rRNA biosynthesis > post-transcriptional rRNA modification
Child terms with annotated genes: Protein biosynthesis > ribosome biogenesis > rRNA biosynthesis > post-transcriptional rRNA modification > pseudouridylation > H/ACA small nucleolar ribonucleoprotein (snoRNP) rRNA pseudouridylation complex (4); Protein biosynthesis > ribosome biogenesis > rRNA biosynthesis > post-transcriptional rRNA modification > pseudouridylation > rRNA pseudouridine synthase (RsuA) (1)

Protein biosynthesis > ribosome biogenesis > rRNA biosynthesis > post-transcriptional rRNA modification > pseudouridylation > H/ACA small nucleolar ribonucleoprotein (snoRNP) rRNA pseudouridylation complex (4):
DCAR_012988, DCAR_014174, DCAR_019194, DCAR_020218

Protein biosynthesis > ribosome biogenesis > rRNA biosynthesis > post-transcriptional rRNA modification > pseudouridylation > rRNA pseudouridine synthase (RsuA) (1):
DCAR_005490
